# Hedgehog signaling pathway - fly - Delphinus delphis (saddleback dolphin)
KEGG pathway ddp04341
Organism: Delphinus delphis (saddleback dolphin) (Eukaryotes > Animals > Mammals > Artiodactyla)
Projected from a reference pathway through KEGG orthologs, so not all of it need apply to this organism.
Class: Environmental Information Processing > Signal transduction

Hedgehog (Hh) signaling plays essential roles in embryonic development and adult tissue homeostasis. It is first elucidated by genetic studies in Drosophila and the core of the Hh signaling pathway is conserved in evolution. The Hh signaling components include an important complex composed of Cos2, Fu, SuFu and Ci. In the absence of Hh, Ptc inhibits Smo and the complex promotes the formation of the Ci's repressor form CiR. In the presentation of Hh, binding Hh to Ptc relieves Smo repression, which results in Ci's activation and then the increased transcription of Hh target genes in the nucleus.

[Interactions and regulation (reference wiring, genes placed by orthology)]
- PTCH1 inhibits SMO.
- SMURF2/SMURF1 activates PTCH1.
- STK36 inhibits SUFU.
- GRK6/GRK5 activates SMO by phosphorylation.
- PRKACA/PRKACB activates SMO by phosphorylation.
- CSNK1A1 group (CSNK1A1, CSNK1G1, CSNK1G2, CSNK1G3, CSNK1E) activates SMO by phosphorylation.

[Genes]
- GSK3B (132424716): (RefSeq) glycogen synthase kinase-3 beta isoform X1 [K03083; EC 2.7.11.26]
- SKP1 (132423284): (RefSeq) S-phase kinase-associated protein 1 [K03094]
- CUL1 (132431270): cullin 1 [K03347]
- FBXW11 (132423067): (RefSeq) F-box\/WD repeat-containing protein 11 isoform X1 [K03362]
- BTRC (132439686): (RefSeq) F-box\/WD repeat-containing protein 1A isoform X1 [K03362]
- RBX1 (132434105): (RefSeq) E3 ubiquitin-protein ligase RBX1 isoform X1 [K03868; EC 2.3.2.32]
- CUL3 (132428332): cullin 3 [K03869]
- PRKACA (132422814): (RefSeq) cAMP-dependent protein kinase catalytic subunit alpha [K04345; EC 2.7.11.11]
- PRKACB (132433502): (RefSeq) cAMP-dependent protein kinase catalytic subunit beta isoform X1 [K04345; EC 2.7.11.11]
- BMP4 (132419547): bone morphogenetic protein 4 isoform X1 [K04662]
- SMURF2 (132414542): (RefSeq) E3 ubiquitin-protein ligase SMURF2 [K04678; EC 2.3.2.26]
- SMURF1 (132438331): (RefSeq) E3 ubiquitin-protein ligase SMURF1 isoform X1 [K04678; EC 2.3.2.26]
- PTCH1 (132427482): patched 1 [K06225]
- SMO (132431193): smoothened [K06226]
- STK36 (132428363): (RefSeq) serine/threonine-protein kinase 36 [K06228; EC 2.7.11.1]
- SUFU (132439664): suppressor of fused [K06229]
- GRK6 (132423018): (RefSeq) G protein-coupled receptor kinase 6 isoform X1 [K08291; EC 2.7.11.16]
- GRK5 (132439572): (RefSeq) G protein-coupled receptor kinase 5 isoform X1 [K08291; EC 2.7.11.16]
- CSNK1A1 (132423159): (RefSeq) casein kinase I isoform X1 [K08957; EC 2.7.11.1]
- CSNK1G1 (132420919): (RefSeq) casein kinase I isoform X1 [K08958; EC 2.7.11.1]
- CSNK1G2 (132422587): (RefSeq) casein kinase I isoform X1 [K08958; EC 2.7.11.1]
- CSNK1G3 (132423331): (RefSeq) casein kinase I isoform X1 [K08958; EC 2.7.11.1]
- CSNK1E (132434077): (RefSeq) casein kinase I isoform X1 [K08960; EC 2.7.11.1]
- EN1 (132428206): homeobox protein engrailed [K09319]
- EN2 (132430836): homeobox protein engrailed [K09319]
- SPOP (132414715): speckle-type POZ protein [K10523]
- SPOPL (132428659): speckle-type POZ protein [K10523]
- DISP1 (132414945): protein dispatched 1 [K24680]
